EMBL GEMs Citreicella thiooxidans DSM 10146: Transport, Outer Membrane Porin
Organism: Citreicella thiooxidans DSM 10146
76 reactions and 4 genes.
The model file names no subsystems; reactions are grouped by the subsystem or pathway that their identifiers have in BiGG, VMH, KEGG or MetaCyc, so a group may be only a fragment of its pathway.

1. 23cAMP transport via diffusion (extracellular to periplasm) (23CAMPtex)
   2',3'-Cyclic AMP [extracellular space] ⇌ 2',3'-Cyclic AMP [periplasm]

2. 23cCMP transport via diffusion (extracellular to periplasm) (23CCMPtex)
   2',3'-Cyclic CMP [extracellular space] ⇌ 2',3'-Cyclic CMP [periplasm]

3. 23cGMP transport via diffusion (extracellular to periplasm) (23CGMPtex)
   2',3'-Cyclic GMP [extracellular space] ⇌ 2',3'-Cyclic GMP [periplasm]

4. 23cUMP transport via diffusion (extracellular to periplasm) (23CUMPtex)
   2',3'-Cyclic UMP [extracellular space] ⇌ 2',3'-Cyclic UMP [periplasm]

5. LalaDgluMdap (tripeptide) transport via diffusion (extracellular to periplasm) (3PEPTtex)
   L-alanine-D-glutamate-meso-2,6-diaminoheptanedioate [extracellular space] ⇌ L-alanine-D-glutamate-meso-2,6-diaminoheptanedioate [periplasm]

6. LalaDgluMdapDala (pentapeptide) transport via diffusion (extracellular to periplasm) (4PEPTtex)
   L-alanine-D-glutamate-meso-2,6-diaminoheptanedioate-D-alanine [extracellular space] ⇌ L-alanine-D-glutamate-meso-2,6-diaminoheptanedioate-D-alanine [periplasm]

7. Acetate transport via diffusion (extracellular to periplasm) (ACtex)
   Acetate [extracellular space] ⇌ Acetate [periplasm]
   Genes: BLQ77_RS04090 [WP_089955688_1] or BLQ77_RS18175 [WP_089961784_1]

8. Adenine transport via diffusion (extracellular to periplasm) (ADEtex)
   Adenine [extracellular space] ⇌ Adenine [periplasm]

9. GlcNAc-anhMurNAc transport via diffusion (extracellular to periplasm) (ANHGMtex)
   N-Acetyl-D-glucosamine(anhydrous)N-Acetylmuramic acid [extracellular space] ⇌ N-Acetyl-D-glucosamine(anhydrous)N-Acetylmuramic acid [periplasm]

10. L-arabinose transport via diffusion (extracellular to periplasm) (ARBtex)
   L-Arabinose [extracellular space] ⇌ L-Arabinose [periplasm]

11. Arsenite transport via diffusion (extracellular to periplasm) (ASO3tex)
   Arsenite [extracellular space] ⇌ Arsenite [periplasm]

12. L-aspartate transport via diffusion (extracellular to periplasm) (ASPtex)
   L-Aspartate [extracellular space] ⇌ L-Aspartate [periplasm]

13. Butanesulfonate transport via diffusion (extracellular to periplasm) (BUTSO3tex)
   Butanesulfonate [extracellular space] ⇌ Butanesulfonate [periplasm]
   Genes: BLQ77_RS04090 [WP_089955688_1] or BLQ77_RS18175 [WP_089961784_1]

14. Butyrate transport via diffusion (extracellular to periplasm) (BUTtex)
   Butyrate (n-C4:0) [extracellular space] ⇌ Butyrate (n-C4:0) [periplasm]
   Genes: BLQ77_RS04090 [WP_089955688_1] or BLQ77_RS18175 [WP_089961784_1]

15. Calcium (Ca+2) transport via diffusion (extracellular to periplasm) (CA2tex), EC 3.6.3.8
   Calcium [extracellular space] ⇌ Calcium [periplasm]
   Genes: BLQ77_RS04090 [WP_089955688_1] or BLQ77_RS18175 [WP_089961784_1]

16. Cadmium (Cd+2) transport via diffusion (extracellular to periplasm) (CD2tex)
   Cadmium [extracellular space] ⇌ Cadmium [periplasm]
   Genes: BLQ77_RS04090 [WP_089955688_1] or BLQ77_RS18175 [WP_089961784_1]

17. Choline transport via diffusion (extracellular to periplasm) (CHLtex)
   Choline [extracellular space] ⇌ Choline [periplasm]

18. Chloride (Cl-1) transport via diffusion (extracellular to periplasm) (CLtex)
   Chloride [extracellular space] ⇌ Chloride [periplasm]
   Genes: BLQ77_RS04090 [WP_089955688_1] or BLQ77_RS18175 [WP_089961784_1]

19. CO2 transport via diffusion (extracellular to periplasm) (CO2tex)
   CO2 [extracellular space] ⇌ CO2 [periplasm]
   Genes: BLQ77_RS04090 [WP_089955688_1] or BLQ77_RS18175 [WP_089961784_1]

20. Cobalt (Co+2) transport via diffusion (extracellular to periplasm) (COBALT2tex)
   Co2+ [extracellular space] ⇌ Co2+ [periplasm]
   Genes: BLQ77_RS04090 [WP_089955688_1] or BLQ77_RS18175 [WP_089961784_1]

21. Copper (Cu+2) transport via diffusion (extracellular to periplasm) (CU2tex)
   Cu2+ [extracellular space] ⇌ Cu2+ [periplasm]
   Genes: BLQ77_RS04090 [WP_089955688_1] or BLQ77_RS18175 [WP_089961784_1]

22. Copper (Cu+1) transport via diffusion (extracellular to periplasm) (CUtex)
   Cu+ [extracellular space] ⇌ Cu+ [periplasm]
   Genes: BLQ77_RS04090 [WP_089955688_1] or BLQ77_RS18175 [WP_089961784_1]

23. D-Alanine transport via diffusion (extracellular to periplasm) (DALAtex)
   D-Alanine [extracellular space] ⇌ D-Alanine [periplasm]

24. D-arabinose transport via diffusion (extracellular to periplasm) (DARBtex)
   D Arabinose [extracellular space] ⇌ D Arabinose [periplasm]
   Genes: BLQ77_RS04885 [WP_089956127_1]

25. Decanoate transport via diffusion (extracellular to periplasm) (DCAtex)
   Decanoate (n-C10:0) [extracellular space] ⇌ Decanoate (n-C10:0) [periplasm]

26. Ethanol transport via diffusion (extracellular to periplasm) (ETOHtex)
   Ethanol [extracellular space] ⇌ Ethanol [periplasm]
   Genes: BLQ77_RS04090 [WP_089955688_1] or BLQ77_RS18175 [WP_089961784_1]

27. Iron (II) transport via diffusion (extracellular to periplasm) (FE2tex)
   Fe2+ [extracellular space] ⇌ Fe2+ [periplasm]
   Genes: BLQ77_RS04090 [WP_089955688_1] or BLQ77_RS18175 [WP_089961784_1]

28. Iron (III) transport via diffusion (extracellular to periplasm) (FE3tex)
   Fe3+ [extracellular space] ⇌ Fe3+ [periplasm]
   Genes: BLQ77_RS04090 [WP_089955688_1] or BLQ77_RS18175 [WP_089961784_1]

29. Formate transport via diffusion (extracellular to periplasm) (FORtex)
   Formate [extracellular space] ⇌ Formate [periplasm]
   Genes: BLQ77_RS04090 [WP_089955688_1] or BLQ77_RS18175 [WP_089961784_1]

30. Glycero-3-phosphoethanolamine transport via diffusion (extracellular to periplasm) (G3PEtex)
   Sn-Glycero-3-phosphoethanolamine [extracellular space] ⇌ Sn-Glycero-3-phosphoethanolamine [periplasm]

31. Beta D-galactose transport via diffusion (extracellular to periplasm) (GALBDtex)
   Beta D-Galactose [extracellular space] ⇌ Beta D-Galactose [periplasm]

32. D-galactose transport via diffusion (extracellular to periplasm) (GALtex)
   D-Galactose [extracellular space] ⇌ D-Galactose [periplasm]

33. Glucose transport via diffusion (extracellular to periplasm) (GLCtex)
   D-Glucose [extracellular space] ⇌ D-Glucose [periplasm]

34. D-glucuronat transport via diffusion (extracellular to periplasm) (GLCURtex)
   D-Glucuronate [extracellular space] ⇌ D-Glucuronate [periplasm]
   Genes: BLQ77_RS04090 [WP_089955688_1] or BLQ77_RS18175 [WP_089961784_1]

35. Glycine betaine transport via diffusion (extracellular to periplasm) (GLYBtex)
   Glycine betaine [extracellular space] ⇌ Glycine betaine [periplasm]

36. Glycerol transport via diffusion (extracellular to periplasm) (GLYCtex)
   Glycerol [extracellular space] ⇌ Glycerol [periplasm]
   Genes: BLQ77_RS04090 [WP_089955688_1] or BLQ77_RS18175 [WP_089961784_1]

37. Glycine transport via diffusion (extracellular to periplasm) (GLYtex)
   Glycine [extracellular space] ⇌ Glycine [periplasm]

38. Guanosine transport via diffusion (extracellular to periplasm) (GSNtex)
   Guanosine [extracellular space] ⇌ Guanosine [periplasm]

39. H2O transport via diffusion (extracellular to periplasm) (H2Otex)
   H2O [extracellular space] ⇌ H2O [periplasm]
   Genes: BLQ77_RS06150 [WP_008886455_1] or BLQ77_RS04090 [WP_089955688_1] or BLQ77_RS18175 [WP_089961784_1] (can also be spontaneous)

40. Hydrogen transport via diffusion (extracellular to periplasm) (H2tex)
   H2 [extracellular space] ⇌ H2 [periplasm]
   Genes: BLQ77_RS04090 [WP_089955688_1] or BLQ77_RS18175 [WP_089961784_1]

41. Mercury (Hg+2) transport via diffusion (extracellular to periplasm) (HG2tex)
   Hg2+ [extracellular space] ⇌ Hg2+ [periplasm]

42. L-histidine transport via diffusion (extracellular to periplasm) (HIStex)
   L-Histidine [extracellular space] ⇌ L-Histidine [periplasm]

43. Proton transport via diffusion (extracellular to periplasm) (Htex)
   H+ [extracellular space] ⇌ H+ [periplasm]
   Genes: BLQ77_RS04090 [WP_089955688_1] or BLQ77_RS18175 [WP_089961784_1]

44. Hexanoate transport via diffusion (extracellular to periplasm) (HXAtex)
   Hexanoate (n-C6:0) [extracellular space] ⇌ Hexanoate (n-C6:0) [periplasm]

45. Hypoxanthine transport via diffusion (extracellular to periplasm) (HYXNtex)
   Hypoxanthine [extracellular space] ⇌ Hypoxanthine [periplasm]
   Genes: BLQ77_RS04090 [WP_089955688_1] or BLQ77_RS18175 [WP_089961784_1]

46. L-isoleucine transport via diffusion (extracellular to periplasm) (ILEtex)
   L-Isoleucine [extracellular space] ⇌ L-Isoleucine [periplasm]
   Genes: BLQ77_RS04090 [WP_089955688_1] or BLQ77_RS18175 [WP_089961784_1]

47. Potassium transport via diffusion (extracellular to periplasm) (Ktex)
   Potassium [extracellular space] ⇌ Potassium [periplasm]
   Genes: BLQ77_RS04090 [WP_089955688_1] or BLQ77_RS18175 [WP_089961784_1]

48. L-leucine transport via diffusion (extracellular to periplasm) (LEUtex)
   L-Leucine [extracellular space] ⇌ L-Leucine [periplasm]
   Genes: BLQ77_RS04090 [WP_089955688_1] or BLQ77_RS18175 [WP_089961784_1]

49. L-lysine transport via diffusion (extracellular to periplasm) (LYStex)
   L-Lysine [extracellular space] ⇌ L-Lysine [periplasm]
   Genes: BLQ77_RS04090 [WP_089955688_1] or BLQ77_RS18175 [WP_089961784_1]

50. Methanol transport via diffusion (extracellular to periplasm) (MEOHtex)
   Methanol [extracellular space] ⇌ Methanol [periplasm]
   Genes: BLQ77_RS04090 [WP_089955688_1] or BLQ77_RS18175 [WP_089961784_1]

51. L-methionine transport via diffusion (extracellular to periplasm) (METtex)
   L-Methionine [extracellular space] ⇌ L-Methionine [periplasm]

52. Magnesium (Mg+2) transport via diffusion (extracellular to periplasm) (MG2tex)
   Magnesium [extracellular space] ⇌ Magnesium [periplasm]
   Genes: BLQ77_RS04090 [WP_089955688_1] or BLQ77_RS18175 [WP_089961784_1]

53. Manganese (Mn+2) transport via diffusion (extracellular to periplasm) (MNtex)
   Mn2+ [extracellular space] ⇌ Mn2+ [periplasm]
   Genes: BLQ77_RS04090 [WP_089955688_1] or BLQ77_RS18175 [WP_089961784_1]

54. Molybdate transport via diffusion (extracellular to periplasm) (MOBDtex)
   Molybdate [extracellular space] ⇌ Molybdate [periplasm]
   Genes: BLQ77_RS04090 [WP_089955688_1] or BLQ77_RS18175 [WP_089961784_1]

55. Methanesulfonate transport via diffusion (extracellular to periplasm) (MSO3tex)
   Methanesulfonate [extracellular space] ⇌ Methanesulfonate [periplasm]
   Genes: BLQ77_RS04090 [WP_089955688_1] or BLQ77_RS18175 [WP_089961784_1]

56. Sodium transport via diffusion (extracellular to periplasm) (NAtex)
   Sodium [extracellular space] ⇌ Sodium [periplasm]
   Genes: BLQ77_RS04090 [WP_089955688_1] or BLQ77_RS18175 [WP_089961784_1]

57. Ammonia transport via diffusion (extracellular to periplasm) (NH4tex)
   Ammonium [extracellular space] ⇌ Ammonium [periplasm]
   Genes: BLQ77_RS04090 [WP_089955688_1] or BLQ77_RS18175 [WP_089961784_1] (can also be spontaneous)

58. Nickel transport via diffusion (extracellular to periplasm) (NI2tex)
   Nickel [extracellular space] ⇌ Nickel [periplasm]
   Genes: BLQ77_RS04090 [WP_089955688_1] or BLQ77_RS18175 [WP_089961784_1]

59. Nitrite transport via diffusion (extracellular to periplasm) (NO2tex)
   Nitrite [extracellular space] ⇌ Nitrite [periplasm]
   Genes: BLQ77_RS04090 [WP_089955688_1] or BLQ77_RS18175 [WP_089961784_1]

60. Nitrate transport via diffusion (extracellular to periplasm) (NO3tex)
   Nitrate [extracellular space] ⇌ Nitrate [periplasm]
   Genes: BLQ77_RS04090 [WP_089955688_1] or BLQ77_RS18175 [WP_089961784_1]

61. Octanoate transport via diffusion (extracellular to periplasm) (OCTAtex)
   Octanoate (n-C8:0) [extracellular space] ⇌ Octanoate (n-C8:0) [periplasm]

62. Phosphate transport via diffusion (extracellular to periplasm) (PItex)
   Phosphate [extracellular space] ⇌ Phosphate [periplasm]
   Genes: BLQ77_RS04090 [WP_089955688_1] or BLQ77_RS18175 [WP_089961784_1]

63. Propionate transport via diffusion (PPAtex)
   Propionate (n-C3:0) [extracellular space] ⇌ Propionate (n-C3:0) [periplasm]
   Genes: BLQ77_RS04090 [WP_089955688_1] or BLQ77_RS18175 [WP_089961784_1]

64. L-Prolinylglycine transport via diffusion (extracellular to periplasm) (PROGLYtex)
   L-Prolinylglycine [extracellular space] ⇌ L-Prolinylglycine [periplasm]

65. Putrescine transport via diffusion (extracellular to periplasm) (PTRCtex)
   Putrescine [extracellular space] ⇌ Putrescine [periplasm]

66. Pyruvate transport via diffusion (extracellular to periplasm) (PYRtex)
   Pyruvate [extracellular space] ⇌ Pyruvate [periplasm]
   Genes: BLQ77_RS04090 [WP_089955688_1] or BLQ77_RS18175 [WP_089961784_1]

67. Ribose transport via diffusion (extracellular to periplasm) (RIBtex)
   D-Ribose [extracellular space] ⇌ D-Ribose [periplasm]

68. Shikimate transport via diffusion (extracellular to periplasm) (SKMtex)
   Shikimate [extracellular space] ⇌ Shikimate [periplasm]

69. Sulfate transport via diffusion (extracellular to periplasm) (SO4tex)
   Sulfate [extracellular space] ⇌ Sulfate [periplasm]
   Genes: BLQ77_RS04090 [WP_089955688_1] or BLQ77_RS18175 [WP_089961784_1]

70. Spermidine transport via diffusion (extracellular to periplasm) (SPMDtex)
   Spermidine [extracellular space] ⇌ Spermidine [periplasm]

71. Sucrose transport transport via diffusion (extracellular to periplasm) (SUCRtex)
   Sucrose [extracellular space] ⇌ Sucrose [periplasm]

72. D-tartrate transport via diffusion (extracellular to periplasm) (TARTRDtex)
   D-tartrate [extracellular space] ⇌ D-tartrate [periplasm]

73. Taurine transport via diffusion (extracellular to periplasm) (TAURtex)
   Taurine [extracellular space] ⇌ Taurine [periplasm]
   Genes: BLQ77_RS04090 [WP_089955688_1] or BLQ77_RS18175 [WP_089961784_1]

74. L-valine transport via diffusion (extracellular to periplasm) (VALtex)
   L-Valine [extracellular space] ⇌ L-Valine [periplasm]
   Genes: BLQ77_RS04090 [WP_089955688_1] or BLQ77_RS18175 [WP_089961784_1]

75. L-xylulose transport via diffusion (extracellular to periplasm) (XYLUtex)
   L-Xylulose [extracellular space] ⇌ L-Xylulose [periplasm]

76. Zinc (Zn+2) transport via diffusion (extracellular to periplasm) (Zn2tex)
   Zinc [extracellular space] ⇌ Zinc [periplasm]
   Genes: BLQ77_RS04090 [WP_089955688_1] or BLQ77_RS18175 [WP_089961784_1]